Organism: Chlamydomonas reinhardtii
Source: MapMan bin assignment (PLAZA 5.0)

Genes assigned to this bin (1):
- CHLRE_03g161000v5 (uncharacterized protein)

MapMan bin: RNA processing > RNA modification > mRNA methylation > N6-methylated AMP degradation > N6-methylated-AMP deaminase (MAPDA/ADAL)
Identifier: 16.5.8.4.1
Parent bin: RNA processing > RNA modification > mRNA methylation > N6-methylated AMP degradation
